Predicted complex ARHGAP19-DEFA5-SHLD2-ZBTB33
Organism: Homo sapiens
Complex Portal accession: CPX-14025

Components:
1. DEFA5 (Defensin alpha 5, UniProt Q01523)
2. ARHGAP19 (Rho GTPase-activating protein 19, UniProt Q14CB8)
3. ZBTB33 (Transcriptional regulator Kaiso, UniProt Q86T24)
4. SHLD2 (Shieldin complex subunit 2, UniProt Q86V20)

hu.MAP: huMAP3_10265.1
Evidence: machine learning method evidence used in automatic assertion (ECO:0008004)